2-oxoisovalerate decarboxylation to isobutanoyl-CoA in Dictyota dichotoma
Subsystem of 16bestgem Dictyota dichotoma MALE, a genome-scale metabolic model of Dictyota dichotoma. It holds 3 reactions and 10 genes.

1. 2-methylpropanoyl-CoA:enzyme-6-N-(dihydrolipoyl)lysine S-(2-methylpropanoyl)transferase
   isobutanoyl-CoA + an [apo BCAA dehydrogenase E2 protein] N6-dihydrolipoyl-L-lysine ⇌ an [apo BCAA dehydrogenase E2 protein] N6-S-[2-methylpropanoyl]dihydrolipoyl-L-lysine + CoA  (cytosol)
   Genes: D_dichotoma_M_contig1657_4541_1

2. 2-keto-isovalerate dehydrogenase (lipoamide)
   3-methyl-2-oxobutanoate + a [BCAA dehydrogenase E2 protein] N6-lipoyl-L-lysine + H+ ⇌ an [apo BCAA dehydrogenase E2 protein] N6-S-[2-methylpropanoyl]dihydrolipoyl-L-lysine + CO2  (cytosol)
   Genes: (D_dichotoma_M_contig915_19896_1) or (D_dichotoma_M_contig4689_14648_1 and D_dichotoma_M_contig3766_12547_1) or (D_dichotoma_M_contig1657_4542_1) or (D_dichotoma_M_contig111_946_1)

3. RXN-7719
   an [apo BCAA dehydrogenase E2 protein] N6-dihydrolipoyl-L-lysine + NAD+ ⇌ a [BCAA dehydrogenase E2 protein] N6-lipoyl-L-lysine + NADH + H+  (cytosol)
   Genes: (D_dichotoma_M_contig1621_4349_1) or (D_dichotoma_M_contig111_951_1) or (D_dichotoma_M_contig251_8620_1) or (D_dichotoma_M_contig136_2695_1)